L-threonine biosynthesis in Pedobacter nyackensis

Class: Amino-acid biosynthesis. Proteins placed by automatic annotation (unreviewed entries).

Sub-pathway: L-threonine from L-aspartate
Step 1 of 5: aspartate kinase (EC 2.7.2.4). Genes: SAMN04488101_104108 (A0A1W2CQB4), SAMN04488101_113136 (A0A1W2ELT1)
  L-aspartate + ATP = 4-phospho-L-aspartate + ADP [RHEA:23776]
Step 1 of 5: aspartate kinase (EC 2.7.2.4); homoserine dehydrogenase (EC 1.1.1.3). Genes: SAMN04488101_103144 (A0A1W2C5I2)
  L-aspartate + ATP = 4-phospho-L-aspartate + ADP [RHEA:23776]
  L-homoserine + NAD(+) = L-aspartate 4-semialdehyde + NADH + H(+) [RHEA:15757]
  L-homoserine + NADP(+) = L-aspartate 4-semialdehyde + NADPH + H(+) [RHEA:15761]
Step 2 of 5: aspartate-semialdehyde dehydrogenase (EC 1.2.1.11). Genes: asd (SAMN04488101_103282, A0A1W2CBH6)
  L-aspartate 4-semialdehyde + phosphate + NADP(+) = 4-phospho-L-aspartate + NADPH + H(+) [RHEA:24284]
Step 3 of 5: homoserine dehydrogenase (EC 1.1.1.3). Genes: SAMN04488101_108107 (A0A1W2DTZ1)
  L-homoserine + NADP(+) = L-aspartate 4-semialdehyde + NADPH + H(+) [RHEA:15761]
Step 4 of 5: homoserine kinase (EC 2.7.1.39). Genes: thrB (SAMN04488101_103145, A0A1W2C6R3)
  L-homoserine + ATP = O-phospho-L-homoserine + ADP + H(+) [RHEA:13985]
Step 5 of 5: threonine synthase (EC 4.2.3.1). Genes: SAMN04488101_103146 (A0A1W2C599)
  O-phospho-L-homoserine + H2O = L-threonine + phosphate [RHEA:10840]
